Organism: Segniliparus rugosus ATCC BAA-974. Proteins placed by automatic annotation (unreviewed entries).

Sub-pathway: ppGpp from GTP
Step 1 of 2: GTP diphosphokinase (EC 2.7.6.5). Genes: HMPREF9336_02714 (E5XT92)
  GTP + ATP = guanosine 3'-diphosphate 5'-triphosphate + AMP [RHEA:22088]

Pathway: ppGpp biosynthesis (purine metabolism) in Segniliparus rugosus ATCC BAA-974.
